Terpenoid backbone biosynthesis in unclassified Elusimicrobia (metagenomic species pangenome msp_1853)
Subsystem of Gut microbiome atlas model msp_1853, a genome-scale metabolic model of unclassified Elusimicrobia (metagenomic species pangenome msp_1853). It holds 16 reactions.
The model file names no subsystems; reactions are grouped by the subsystem or pathway that their identifiers have in BiGG, VMH, KEGG or MetaCyc, so a group may be only a fragment of its pathway.

- 2 NADP + CoA + Mevalonic acid <-> 2 NADPH + 2 H+ + HMG-CoA in the cytosol. (R)-Mevalonate:NADP+ oxidoreductase (CoA acylating) (EC 1.1.1.34), no gene assigned.
- ATP + 5-phosphomevalonate <-> ADP + 5-diphosphomevalonate in the cytosol. ATP:(R)-5-phosphomevalonate phosphotransferase (EC 2.7.4.2), no gene assigned.
- ATP + 5-diphosphomevalonate -> ADP + Phosphate + CO2 + Isopentenyldiphosphate in the cytosol. ATP:(R)-5-diphosphomevalonate carboxy-lyase (dehydrating) (EC 4.1.1.33), no gene assigned.
- Isopentenyldiphosphate <-> DMAPP in the cytosol. Isopentenyl-diphosphate delta3-delta2-isomerase (EC 5.3.3.2), no gene assigned.
- Isopentenyldiphosphate + DMAPP -> PPi + Geranyldiphosphate in the cytosol. Dimethylallyl-diphosphate:isopentenyl-diphosphate (EC 2.5.1.1, 2.5.1.10, 2.5.1.29), no gene assigned.
- Isopentenyldiphosphate + Geranyldiphosphate -> PPi + Farnesyldiphosphate in the cytosol. Geranyl-diphosphate:isopentenyl-diphosphate geranyltrans-transferase (EC 2.5.1.1, 2.5.1.10, 2.5.1.29), no gene assigned.
- Isopentenyldiphosphate + Farnesyldiphosphate -> PPi + Geranylgeranyl diphosphate in the cytosol. trans,trans-Farnesyl-diphosphate:isopentenyl-diphosphate (EC 2.5.1.29), no gene assigned.
- 7 Isopentenyldiphosphate + Farnesyldiphosphate -> 7 PPi + all trans Decaprenyl diphosphate in the cytosol. decaprenyl synthase (EC 2.5.1.91), no gene assigned.
- 7 Isopentenyldiphosphate + trans,trans,cis-Geranylgeranyl diphosphate -> 7 PPi + Bactoprenyl diphosphate in the cytosol. di-trans,poly-cis-Decaprenyl-diphosphate:isopentenyl-diphosphate (EC 2.5.1.31), no gene assigned.
- CTP + 2-C-methyl-D-erythritol4-phosphate <-> PPi + 4--cytidine5-diphospho-2-C-methyl-D-erythritol in the cytosol. CTP: 2-C-Methyl-D-erythritol 4-phosphate cytidylyltransferase (EC 2.7.7.60), no gene assigned.
- ATP + 4--cytidine5-diphospho-2-C-methyl-D-erythritol <-> ADP + 2-phospho-4--cytidine5-diphospho-2-C-methyl-D-erythritol in the cytosol. ATP: 4-(Cytidine 5'-diphospho)-2-C-methyl-D-erythritol (EC 2.7.1.148), no gene assigned.
- CMP + 2-C-methyl-D-erythritol2-4-cyclodiphosphate -> 2-phospho-4--cytidine5-diphospho-2-C-methyl-D-erythritol in the cytosol. 2-Phospho-4-(cytidine 5'-diphospho)-2-C-methyl-D-erythritol (EC 4.6.1.12), no gene assigned.
- NADP + 2-C-methyl-D-erythritol4-phosphate <-> NADPH + H+ + 1-deoxy-D-xylulose5-phosphate in the cytosol. 1-Deoxy-D-xylulose-5-phosphate isomeroreductase (EC 1.1.1.267), no gene assigned.
- 2-C-methyl-D-erythritol2-4-cyclodiphosphate + 2 Reducedferredoxin <-> H2O + 1-Hydroxy-2-methyl-2-butenyl 4-diphosphate + 2 Oxidizedferredoxin in the cytosol. (E)-4-hydroxy-3-methylbut-2-en-1-yl-diphosphate:oxidized ferredoxinoxidoreductase (hydrating) (EC 1.17.7.1), no gene assigned.
- NADPH + H+ + 1-Hydroxy-2-methyl-2-butenyl 4-diphosphate -> H2O + NADP + Isopentenyldiphosphate in the cytosol. isopentenyl-diphosphate:NAD(P)+ oxidoreductase (EC 1.17.1.2), no gene assigned.
- NADH + H+ + 1-Hydroxy-2-methyl-2-butenyl 4-diphosphate -> H2O + NAD + DMAPP in the cytosol. 1-hydroxy-2-methyl-2-(E)-butenyl 4-diphosphate reductase (dmpp) (EC 1.17.1.2), no gene assigned.